One subsystem of AGORA2 Lactobacillus salivarius GJ 24, a genome-scale metabolic model of Lactobacillus salivarius GJ 24, version 2.01: 11 reactions and 14 genes.
Reactions are grouped by the subsystem they have in other AGORA2 strains.

1. adenylsuccinate lyase, EC 4.3.2.2
   N6-(1,2-Dicarboxyethyl)-AMP ⇌ AMP + Fumarate  (cytoplasm)
   Genes: LSGJ_RS06960 or WP_003708065.1 or WP_003708065.1 or LSGJ_RS06960

2. adenylosuccinate lyase, EC 4.3.2.2
   (S)-2-[5-Amino-1-(5-phospho-D-ribosyl)imidazole-4-carboxamido]succinate ⇌ 5-Amino-1-(5-Phospho-D-ribosyl)imidazole-4-carboxamide + Fumarate  (cytoplasm)
   Genes: LSGJ_RS06960 or WP_003708065.1 or WP_003708065.1 or LSGJ_RS06960

3. Phosphoribosylaminoimidazolecarboxamide Formyltransferase, EC 2.1.2.3
   10-Formyltetrahydrofolate + 5-Amino-1-(5-Phospho-D-ribosyl)imidazole-4-carboxamide ⇌ 5-Formamido-1-(5-phospho-D-ribosyl)imidazole-4-carboxamide + 5,6,7,8-Tetrahydrofolate  (cytoplasm)
   Genes: 1041521.3.1215_12.peg

4. IMP Cyclohydrolase, EC 2.1.2.3, 3.5.4.10
   H2O + IMP ⇌ 5-Formamido-1-(5-phospho-D-ribosyl)imidazole-4-carboxamide  (cytoplasm)
   Genes: 1041521.3.1215_12.peg

5. Glutamine Phosphoribosyldiphosphate Amidotransferase, EC 2.4.2.14
   L-glutamine + H2O + 5-Phospho-alpha-D-ribose 1-diphosphate → L-glutamate + Diphosphate + 5-Phospho-beta-D-ribosylamine  (cytoplasm)
   Genes: 1041521.3.1218.peg

6. phosphoribosylglycinamide synthetase, EC 6.3.4.13
   ATP + Glycine + 5-Phospho-beta-D-ribosylamine → ADP + N1-(5-Phospho-D-ribosyl)glycinamide + H+ + phosphate  (cytoplasm)
   Genes: 1041521.3.1214.peg

7. phosphoribosylglycinamide formyltransferase, irreversible, EC 2.1.2.2
   10-Formyltetrahydrofolate + N1-(5-Phospho-D-ribosyl)glycinamide → N2-Formyl-N1-(5-phospho-D-ribosyl)glycinamide + H+ + 5,6,7,8-Tetrahydrofolate  (cytoplasm)
   Genes: 1041521.3.1216_3.peg

8. Phosphoribosylformylglycinamidine Synthase, EC 6.3.5.3
   ATP + N2-Formyl-N1-(5-phospho-D-ribosyl)glycinamide + L-glutamine + H2O → ADP + 2-(Formamido)-N1-(5-phospho-D-ribosyl)acetamidine + L-glutamate + H+ + phosphate  (cytoplasm)
   Genes: 1041521.3.1219_5.peg or 1041521.3.1220_6.peg or 1041521.3.1221_7.peg

9. phosphoribosylaminoimidazole synthase, EC 6.3.3.1
   ATP + 2-(Formamido)-N1-(5-phospho-D-ribosyl)acetamidine → ADP + 5-amino-1-(5-phospho-D-ribosyl)imidazole + 2 H+ + phosphate  (cytoplasm)
   Genes: 1041521.3.1217_8.peg

10. Phosphoribosylaminoimidazole carboxylase, EC 4.1.1.21
   5-amino-1-(5-phospho-D-ribosyl)imidazole + ATP + Bicarbonate → 5-amino-1-(5-phospho-D-ribosyl)imidazole-4-carboxylate + ADP + H+ + phosphate  (cytoplasm)
   Genes: 1041521.3.1365_9.peg or 1041521.3.1366_22.peg or 1041521.3.649_9.peg

11. phosphoribosylaminoimidazolesuccinocarboxamide synthase, EC 6.3.2.6
   5-amino-1-(5-phospho-D-ribosyl)imidazole-4-carboxylate + L-aspartate + ATP → (S)-2-[5-Amino-1-(5-phospho-D-ribosyl)imidazole-4-carboxamido]succinate + ADP + H+ + phosphate  (cytoplasm)
   Genes: 1041521.3.1222_10.peg

Subsystem: Purine synthesis